Coenzyme F0 biosynthesis in Sphingobium chlorophenolicum L-1

Class: Cofactor biosynthesis. Proteins placed by automatic annotation (unreviewed entries).

Member: 5-amino-6-(D-ribitylamino)uracil--L-tyrosine 4-hydroxyphenyl transferase (EC 2.5.1.147); 7,8-didemethyl-8-hydroxy-5-deazariboflavin synthase (EC 4.3.1.32). Genes: Sphch_2129 (F6EWA5), Sphch_0610 (F6EYE0)
  5-amino-6-(D-ribitylamino)uracil + L-tyrosine + S-adenosyl-L-methionine = 5-amino-5-(4-hydroxybenzyl)-6-(D-ribitylimino)-5,6-dihydrouracil + 2-iminoacetate + 5'-deoxyadenosine + L-methionine + H(+) [RHEA:55200]
  5-amino-5-(4-hydroxybenzyl)-6-(D-ribitylimino)-5,6-dihydrouracil + S-adenosyl-L-methionine = 7,8-didemethyl-8-hydroxy-5-deazariboflavin + 5'-deoxyadenosine + L-methionine + NH4(+) + H(+) [RHEA:55204]
